EMBL GEMs Erwinia iniecta B120: Starch and sucrose metabolism
Organism: Erwinia iniecta B120
3 reactions and 2 genes.
The model file names no subsystems; reactions are grouped by the subsystem or pathway that their identifiers have in BiGG, VMH, KEGG or MetaCyc, so a group may be only a fragment of its pathway.

1. Beta-fructofuranosidase (FFSD1r)
   H2O + Alpha,alpha'-Trehalose 6-phosphate → D-Fructose + D-Glucose 6-phosphate  (cytosol)
   Genes: WP_052897495.1

2. Maltose 6  phosphate glucosidase (MAL6PG), EC 3.2.1.122
   H2O + Maltose 6'-phosphate → D-Glucose 6-phosphate + D-Glucose  (cytosol)
   Genes: WP_052897495.1

3. Alpha,alpha-trehalase (TREHe), EC 3.2.1.28
   H2O + Trehalose → 2 D-Glucose  (extracellular space)
   Genes: WP_082203826.1

Genes: WP_052897495.1, WP_082203826.1